C5-Branched dibasic acid metabolism - Limimaricola variabilis
KEGG pathway lvr00660
Organism: Limimaricola variabilis (Prokaryotes > Bacteria > Alphaproteobacteria > Limimaricola)
Genes are placed on KEGG's reference pathway by orthology. The organism may not use every step.
Class: Metabolism > Carbohydrate metabolism

## Isoleucine biosynthesis, pyruvate => 2-oxobutanoate (module M00535, partly present)
Step 1: Pyruvate => (R)-2-Methylmalate. Reaction R07399. No gene is listed for this step.
Step 2: (R)-2-Methylmalate <=> 2-Methylmaleate. (R)-2-Methylmalate <=> 2-Methylmaleate + H2O (R03896, EC 4.2.1.35). Catalysed by 3-isopropylmalate/(R)-2-methylmalate dehydratase large subunit: leuC (T8T21_11535); 3-isopropylmalate/(R)-2-methylmalate dehydratase small subunit: leuD (T8T21_11530).
Step 3: 2-Methylmaleate <=> D-erythro-3-Methylmalate. 2-Methylmaleate + H2O <=> D-erythro-3-Methylmalate (R03898, EC 4.2.1.35). Catalysed by 3-isopropylmalate/(R)-2-methylmalate dehydratase large subunit: leuC; 3-isopropylmalate/(R)-2-methylmalate dehydratase small subunit: leuD.
Step 4: D-erythro-3-Methylmalate <=> 2-Oxobutanoate. 2-Oxobutanoate + CO2 + NADH + H+ <=> D-erythro-3-Methylmalate + NAD+ (R00994, EC 1.1.1.85). Catalysed by 3-isopropylmalate dehydrogenase: leuB (T8T21_11515).

## Further reactions
- Pyruvate => (S)-2-Acetolactate. (S)-2-Acetolactate + CO2 <=> 2 Pyruvate (R00226, EC 2.2.1.6). Catalysed by acetolactate synthase I/II/III large subunit: T8T21_10225, T8T21_02950; acetolactate synthase I/III small subunit: ilvN (T8T21_02945).
- Itaconate <=> Itaconyl-CoA. ATP + Itaconate + CoA <=> ADP + Orthophosphate + Itaconyl-CoA (R02404, EC 6.2.1.5). Catalysed by succinyl-CoA synthetase alpha subunit: sucD (T8T21_09470); succinyl-CoA synthetase beta subunit: sucC (T8T21_09465).
- Itaconyl-CoA <=> Itaconate. Succinyl-CoA + Itaconate <=> Succinate + Itaconyl-CoA (R02407, EC 2.8.3.-). Catalysed by itaconate CoA-transferase: T8T21_02650, T8T21_18000.
- (S)-2-Methylmalate <=> (3S)-Citramalyl-CoA. Succinyl-CoA + (S)-2-Methylmalate <=> Succinate + (3S)-Citramalyl-CoA (R03154, EC 2.8.3.22). Catalysed by itaconate CoA-transferase: T8T21_02650, T8T21_18000.
